D-alanine biosynthesis in Flaviaestuariibacter flavus

Class: Amino-acid biosynthesis. Proteins placed by automatic annotation (unreviewed entries).

Sub-pathway: D-alanine from L-alanine
Step 1 of 1: alanine racemase (EC 5.1.1.1). Genes: EPD60_12785 (A0A4R1B7W3)
  L-alanine = D-alanine [RHEA:20249]
